L-valine biosynthesis in Pseudomonas sihuiensis

Class: Amino-acid biosynthesis. Proteins placed by automatic annotation (unreviewed entries).

Sub-pathway: L-valine from pyruvate
Step 1 of 4: acetolactate synthase (EC 2.2.1.6). Genes: SAMN05216363_2779 (A0A1H2M4Q1), SAMN05216363_2778 (A0A1H2M5C7)
  2 pyruvate + H(+) = (2S)-2-acetolactate + CO2 [RHEA:25249]
Step 2 of 4: ketol-acid reductoisomerase (NADP(+)) (EC 1.1.1.86); ketol-acid reductoisomerase [NAD(P)(+)] (EC 1.1.1.383). Genes: ilvC (SAMN05216363_2776, A0A1H2M5Q0)
  (2R)-2,3-dihydroxy-3-methylbutanoate + NADP(+) = (2S)-2-acetolactate + NADPH + H(+) [RHEA:22068]
  (2R,3R)-2,3-dihydroxy-3-methylpentanoate + NADP(+) = (S)-2-ethyl-2-hydroxy-3-oxobutanoate + NADPH + H(+) [RHEA:13493]
Step 3 of 4: dihydroxy-acid dehydratase (EC 4.2.1.9). Genes: ilvD (SAMN05216363_3455, A0A1H2MHZ4)
  (2R,3R)-2,3-dihydroxy-3-methylpentanoate = (S)-3-methyl-2-oxopentanoate + H2O [RHEA:27694]
  (2R)-2,3-dihydroxy-3-methylbutanoate = 3-methyl-2-oxobutanoate + H2O [RHEA:24809]
Step 4 of 4: branched-chain-amino-acid transaminase (EC 2.6.1.42). Genes: ilvE (SAMN05216363_4546, A0A1H2N3B0)
  L-isoleucine + 2-oxoglutarate = (S)-3-methyl-2-oxopentanoate + L-glutamate [RHEA:24801]
  L-valine + 2-oxoglutarate = 3-methyl-2-oxobutanoate + L-glutamate [RHEA:24813]
  L-leucine + 2-oxoglutarate = 4-methyl-2-oxopentanoate + L-glutamate [RHEA:18321]
